Organism: Nitrincola tapanii. Proteins placed by automatic annotation (unreviewed entries).

Sub-pathway: L-tryptophan from chorismate
Step 2 of 5: anthranilate phosphoribosyltransferase (EC 2.4.2.18). Genes: trpD (E1H14_10930, A0A5A9W045)
  N-(5-phospho-beta-D-ribosyl)anthranilate + diphosphate = 5-phospho-alpha-D-ribose 1-diphosphate + anthranilate [RHEA:11768]
Step 3 of 5: phosphoribosylanthranilate isomerase (EC 5.3.1.24). Genes: trpF (E1H14_04000, A0A5A9W504)
  N-(5-phospho-beta-D-ribosyl)anthranilate = 1-(2-carboxyphenylamino)-1-deoxy-D-ribulose 5-phosphate [RHEA:21540]
Step 4 of 5: indole-3-glycerol-phosphate synthase (EC 4.1.1.48). Genes: trpC (E1H14_10935, A0A5A9W180)
  1-(2-carboxyphenylamino)-1-deoxy-D-ribulose 5-phosphate + H(+) = (1S,2R)-1-C-(indol-3-yl)glycerol 3-phosphate + CO2 + H2O [RHEA:23476]
Step 5 of 5: tryptophan synthase (EC 4.2.1.20). Genes: trpB (E1H14_06460, A0A5A9W2Y8), trpB (E1H14_04005, A0A5A9W530), trpA (E1H14_04010, A0A5A9W6V3)
  (1S,2R)-1-C-(indol-3-yl)glycerol 3-phosphate + L-serine = D-glyceraldehyde 3-phosphate + L-tryptophan + H2O [RHEA:10532]

Pathway: L-tryptophan biosynthesis (amino-acid biosynthesis) in Nitrincola tapanii.
